A KEGG organism pathway
Organism: Seriola lalandi dorsalis (Yellowtail amberjack) (Eukaryotes > Animals > Fishes > other Teleostei)
The steps and any description are KEGG's general ones. This genome's genes are matched to them by orthology.

[Interactions and regulation (reference wiring, genes placed by orthology)]
  csnk1e changes state to csnk1e.
  csnk1e changes state to csnk1e.
  csnk1e inhibits the complex of bmal1a/111656301 [ARNTL] + clocka/111664538 [CLOCK].
  The complex of bmal1a/111656301 [ARNTL] + clocka/111664538 [CLOCK] induces expression of hlfa group (hlfa, dbpa, hlfb, dbpb, 111648802 [HLF]).
  hlfa group induces expression of clocka/111664538 [CLOCK] and bmal1a/111656301 [ARNTL].

[Genes]
  clocka (111644362): circadian locomoter output cycles protein kaput isoform X1 [K02223; EC 2.3.1.48]
  111664538: circadian locomoter output cycles protein kaput-like isoform X1 [K02223; EC 2.3.1.48]
  111656301: aryl hydrocarbon receptor nuclear translocator-like protein 1 [K02296]
  bmal1a (111658772): aryl hydrocarbon receptor nuclear translocator-like protein 1 [K02296]
  gsk3ba (111662131): glycogen synthase kinase-3 beta isoform X1 [K03083; EC 2.7.11.26]
  csnk1e (111646153): casein kinase I-like [K08960; EC 2.7.11.1]
  csnk1e (111673768): casein kinase I [K08960; EC 2.7.11.1]
  111648802: uncharacterized protein LOC111648802 [K09057]
  hlfa (111655522): hepatic leukemia factor [K09057]
  dbpa (111661182): hepatic leukemia factor-like [K09057]
  hlfb (111664345): hepatic leukemia factor-like isoform X1 [K09057]
  dbpb (111669870): hepatic leukemia factor-like isoform X1 [K09057]
  lsm12b (111656180): protein LSM12 [K23643]

Name of this pathway: Circadian rhythm - fly - Seriola lalandi dorsalis (Yellowtail amberjack)
KEGG pathway slal04711
Class: Organismal Systems > Environmental adaptation
